# Thiamine metabolism - Folsomia candida
KEGG pathway fcd00730
Organism: Folsomia candida (Eukaryotes > Animals > other Arthropods > Springtails)
Projected from a reference pathway through KEGG orthologs, so not all of it need apply to this organism.
Class: Metabolism > Metabolism of cofactors and vitamins

Reactions:
* Thiamin monophosphate => Thiamine. Thiamin monophosphate + H2O <=> Thiamine + Orthophosphate (R02135, EC 3.1.3.1, 3.1.3.2). Catalysed by alkaline phosphatase: 110844188, 110844507, 110846117, 110856148, 110856219, 110856240, Alp4 (110856869), 110858919, 110860982, 110861440, 110862403, 110862420; low molecular weight phosphotyrosine protein phosphatase: 110855684, 110861740, 110861745, 110861801.
* Thiamine => Thiamin diphosphate. ATP + Thiamine <=> AMP + Thiamin diphosphate (R00619, EC 2.7.6.2). Catalysed by thiamine pyrophosphokinase: 110844311, 110853587.
* Thiamin diphosphate => Thiamin triphosphate. Thiamin diphosphate + ADP <=> Thiamin triphosphate + AMP (R11319, EC 2.7.4.3). Catalysed by adenylate kinase: 110843554, Ak1 (110846132), 110846985, 110849133.
* [Enzyme]-cysteine + L-Cysteine => [Enzyme]-S-sulfanylcysteine. [Enzyme]-cysteine + L-Cysteine <=> [Enzyme]-S-sulfanylcysteine + L-Alanine (R07460, EC 2.8.1.7). Catalysed by cysteine desulfurase: Nfs1 (110861551).
